Organism: Hymenobacter glacialis. Proteins placed by automatic annotation (unreviewed entries).

Member: glycerol-3-phosphate dehydrogenase [NAD(P)(+)] (EC 1.1.1.94); glycerol-3-phosphate dehydrogenase (NAD(+)) (EC 1.1.1.8). Genes: gpsA (BEN48_00990, A0A1G1T825)
  sn-glycerol 3-phosphate + NAD(+) = dihydroxyacetone phosphate + NADH + H(+) [RHEA:11092]
  sn-glycerol 3-phosphate + NADP(+) = dihydroxyacetone phosphate + NADPH + H(+) [RHEA:11096]

Pathway: glycerophospholipid metabolism (membrane lipid metabolism) in Hymenobacter glacialis.
